A KEGG organism pathway
Organism: Polymorphobacter sp. PAMC 29334 (Prokaryotes > Bacteria > Alphaproteobacteria > Polymorphobacter)
Derived from the reference map by orthology, which does not show that the pathway is active here.
Only part of this genome's gene assignments is listed here.

Reactions:
- Homogentisate => 4-Maleylacetoacetate. Homogentisate + Oxygen <=> 4-Maleylacetoacetate (R02519, EC 1.13.11.5). Catalysed by homogentisate 1,2-dioxygenase: hmgA (KZX46_08235).
- 4-Maleylacetoacetate <=> 4-Fumarylacetoacetate (R03181, EC 5.2.1.2). Catalysed by maleylacetoacetate isomerase: maiA (KZX46_19450).
- Phenylacetonitrile => Phenylacetic acid. Phenylacetonitrile + 2 H2O <=> Phenylacetic acid + Ammonia (R07855, EC 3.5.5.1). Catalysed by nitrilase: KZX46_06645, KZX46_12970.

The pathway described above: Styrene degradation - Polymorphobacter sp. PAMC 29334
KEGG pathway poq00643
Class: Metabolism > Xenobiotics biodegradation and metabolism
